Coenzyme F0 biosynthesis in Geodermatophilus nigrescens

Class: Cofactor biosynthesis. Proteins placed by automatic annotation (unreviewed entries).

Member: 5-amino-6-(D-ribitylamino)uracil--L-tyrosine 4-hydroxyphenyl transferase (EC 2.5.1.147); 7,8-didemethyl-8-hydroxy-5-deazariboflavin synthase (EC 4.3.1.32). Genes: SAMN05444351_1182 (A0A1M5FCS4)
  5-amino-6-(D-ribitylamino)uracil + L-tyrosine + S-adenosyl-L-methionine = 5-amino-5-(4-hydroxybenzyl)-6-(D-ribitylimino)-5,6-dihydrouracil + 2-iminoacetate + 5'-deoxyadenosine + L-methionine + H(+) [RHEA:55200]
  5-amino-5-(4-hydroxybenzyl)-6-(D-ribitylimino)-5,6-dihydrouracil + S-adenosyl-L-methionine = 7,8-didemethyl-8-hydroxy-5-deazariboflavin + 5'-deoxyadenosine + L-methionine + NH4(+) + H(+) [RHEA:55204]
